Regulon: ONIVA01G10670 targets
Species: Oryza nivara
Database: PlantRegMap
Method: promoter scan with the factor's binding motif, no further support

Genes with the motif in their promoter (371):
ONIVA05G09100, ONIVA09G01450, ONIVA06G14450, ONIVA03G36380, ONIVA12G13700, ONIVA01G45100, ONIVA01G40720, ONIVA02G17970, ONIVA03G10600, ONIVA03G28170, ONIVA05G27440, ONIVA12G18130, ONIVA04G29430, ONIVA09G06520, ONIVA02G07570, ONIVA02G36690, ONIVA08G21170, ONIVA05G23440, ONIVA07G26120, ONIVA01G23450, ONIVA09G17030, ONIVA04G21690, EPlONIG00000001542, EPlONIG00000001171, ONIVA01G06740,
ONIVA10G15410, EPlONIG00000001693, ONIVA10G07410, ONIVA01G21090, ONIVA01G19710, ONIVA04G20000, ONIVA10G21660, ONIVA03G23550, ONIVA03G13320, ONIVA08G18180, ONIVA11G05470, ONIVA03G33840, ONIVA01G37640, ONIVA01G18780, ONIVA03G24520, ONIVA02G14690, ONIVA04G07050, ONIVA05G02840, ONIVA01G13910, ONIVA08G13530, ONIVA06G28860, ONIVA04G16270, ONIVA11G12720, ONIVA01G25960, ONIVA02G10930,
ONIVA02G38660, ONIVA07G02420, ONIVA11G21270, ONIVA04G27150, ONIVA02G06080, ONIVA04G23140, ONIVA03G10530, ONIVA10G18490, ONIVA01G42410, ONIVA04G03260, ONIVA02G18320, ONIVA01G17240, EPlONIG00000001799, ONIVA10G00580, ONIVA01G06560, ONIVA08G02910, ONIVA03G21400, ONIVA11G05790, ONIVA02G22830, ONIVA01G35950, ONIVA01G49130, ONIVA12G15210, ONIVA04G16720, ONIVA02G02900, ONIVA12G13690,
EPlONIG00000000847, ONIVA03G08960, ONIVA03G26120, ONIVA07G16230, ONIVA07G07540, ONIVA07G13160, ONIVA10G06470, ONIVA10G14520, ONIVA07G08880, ONIVA03G01870, ONIVA07G26550, ONIVA02G09600, ONIVA05G14060, ONIVA01G40590, ONIVA02G35680, ONIVA02G31780, EPlONIG00000000561, ONIVA03G15140, ONIVA06G07240, ONIVA01G42270, EPlONIG00000001790, ONIVA07G22470, EPlONIG00000000470, ONIVA01G27070, EPlONIG00000000077,
ONIVA12G01240, EPlONIG00000001256, ONIVA08G13660, ONIVA05G22010, ONIVA10G06860, EPlONIG00000000995, ONIVA03G27630, ONIVA01G35840, ONIVA02G36070, ONIVA06G10990, EPlONIG00000000286, EPlONIG00000000755, ONIVA07G07880, ONIVA07G19240, ONIVA02G04510, ONIVA01G41340, ONIVA01G48870, ONIVA10G18380, ONIVA04G11090, ONIVA09G11290, ONIVA06G04990, ONIVA02G39390, ONIVA03G11490, ONIVA03G05350, ONIVA03G30850,
ONIVA07G05990, ONIVA07G18570, ONIVA02G11980, ONIVA05G19260, ONIVA01G45850, ONIVA12G09810, ONIVA06G07250, ONIVA07G16970, ONIVA02G16910, ONIVA12G04990, ONIVA07G16220, ONIVA01G00380, EPlONIG00000001617, ONIVA09G04110, ONIVA07G25790, ONIVA12G12790, ONIVA05G21990, ONIVA07G13060, ONIVA06G12710, ONIVA04G23820, ONIVA05G04810, ONIVA11G18660, ONIVA07G24520, ONIVA11G16070, ONIVA12G03420,
ONIVA08G05860, ONIVA08G03290, ONIVA09G02130, ONIVA05G28300, ONIVA01G04380, ONIVA07G10530, ONIVA05G21240, ONIVA06G10890, ONIVA06G00500, ONIVA01G27380, ONIVA07G26870, ONIVA10G11580, ONIVA02G14840, ONIVA07G15050, ONIVA08G14760, ONIVA01G08740, ONIVA11G00140, ONIVA03G33000, ONIVA03G30320, ONIVA09G03110, ONIVA04G15820, ONIVA10G10430, ONIVA03G02800, ONIVA10G17390, ONIVA05G05380,
ONIVA01G36200, ONIVA04G09400, ONIVA11G21640, ONIVA09G00760, ONIVA04G09510, ONIVA06G08140, ONIVA06G24130, EPlONIG00000001300, ONIVA04G04390, ONIVA09G12410, ONIVA12G14960, ONIVA03G28780, ONIVA05G04380, ONIVA02G19640, ONIVA02G25620, ONIVA01G12850, ONIVA03G05220, ONIVA12G18910, ONIVA04G03640, ONIVA05G21220, ONIVA02G12490, ONIVA01G01770, ONIVA05G19480, ONIVA06G02610, ONIVA06G23800,
EPlONIG00000000116, ONIVA02G39630, ONIVA01G16860, ONIVA11G19370, ONIVA09G19670, ONIVA04G28390, ONIVA02G37800, ONIVA05G28130, ONIVA11G13390, ONIVA01G51800, ONIVA12G14720, ONIVA12G11620, ONIVA05G08830, ONIVA09G02540, ONIVA12G15070, ONIVA07G19770, ONIVA03G09710, ONIVA12G13230, ONIVA01G13670, ONIVA10G04570, ONIVA11G07070, ONIVA11G13310, ONIVA11G15190, ONIVA01G12900, ONIVA09G18240,
ONIVA09G01820, ONIVA03G26310, ONIVA07G05970, EPlONIG00000001856, ONIVA04G12930, ONIVA11G20410, ONIVA02G13310, ONIVA04G16840, ONIVA02G31860, ONIVA07G20570, ONIVA05G01730, ONIVA11G18810, ONIVA07G19730, EPlONIG00000000379, ONIVA06G17080, ONIVA03G23010, ONIVA02G25310, ONIVA09G19040, ONIVA10G01170, ONIVA05G05020, ONIVA01G38070, ONIVA02G08740, ONIVA12G10130, ONIVA10G17710, ONIVA01G08610,
ONIVA12G11760, ONIVA03G08980, ONIVA10G06300, ONIVA04G27240, EPlONIG00000001075, ONIVA05G27480, ONIVA04G12790, ONIVA09G17870, ONIVA06G28190, ONIVA01G35490, ONIVA09G04000, ONIVA10G10030, ONIVA09G01980, ONIVA10G16010, ONIVA04G22230, ONIVA01G45420, ONIVA11G04520, EPlONIG00000000871, ONIVA03G28840, ONIVA03G42140, ONIVA03G07760, ONIVA10G09040, EPlONIG00000000449, ONIVA02G34870, ONIVA07G06710,
ONIVA06G17130, ONIVA01G24140, ONIVA06G25500, EPlONIG00000000188, ONIVA01G23440, ONIVA08G19520, ONIVA11G03130, ONIVA03G23420, EPlONIG00000001108, ONIVA09G19030, ONIVA08G21190, ONIVA08G21210, ONIVA02G28700, ONIVA07G15890, ONIVA01G10760, ONIVA05G06640, EPlONIG00000000910, ONIVA03G28570, ONIVA06G27520, ONIVA05G02290, ONIVA02G17940, ONIVA05G22060, ONIVA09G04210, ONIVA02G13230, ONIVA11G06260,
ONIVA09G05520, ONIVA09G12790, ONIVA06G13400, EPlONIG00000000399, ONIVA06G10480, ONIVA03G25460, ONIVA09G04140, ONIVA06G14780, ONIVA08G19060, ONIVA09G09320, ONIVA06G02800, ONIVA05G00060, ONIVA10G09630, ONIVA02G25320, ONIVA02G11900, EPlONIG00000001749, ONIVA03G36520, ONIVA07G12900, ONIVA10G11450, ONIVA07G15580, ONIVA07G20590, ONIVA10G15420, ONIVA01G41090, ONIVA03G32230, EPlONIG00000001855,
ONIVA01G49540, ONIVA03G38710, ONIVA07G15110, ONIVA03G31750, EPlONIG00000000737, ONIVA08G19040, ONIVA03G18390, ONIVA06G25350, ONIVA03G22230, ONIVA02G27850, ONIVA05G08020, ONIVA06G29830, ONIVA11G04290, ONIVA04G16560, ONIVA07G02580, EPlONIG00000001830, ONIVA11G09830, ONIVA02G27400, ONIVA09G12710, ONIVA12G12910, ONIVA04G14050, EPlONIG00000001039, ONIVA03G15220, EPlONIG00000000444, ONIVA07G06540,
ONIVA03G32620, ONIVA06G12930, ONIVA06G16030, ONIVA12G10850, ONIVA04G16730, EPlONIG00000000835, ONIVA03G18530, ONIVA05G15110, ONIVA05G00160, ONIVA10G03410, ONIVA08G24150, ONIVA02G19730, ONIVA09G06190, ONIVA01G19520, ONIVA05G06740, ONIVA09G17980, ONIVA07G06870, ONIVA01G42210, ONIVA02G13440, ONIVA01G01260, ONIVA07G11570
